A KEGG organism pathway
Organism: Sphingobacterium paramultivorum (Prokaryotes > Bacteria > Bacteroidota > Sphingobacterium)
Genes are placed on KEGG's reference pathway by orthology. The organism may not use every step.
Only part of this genome's gene assignments is listed here.

Genes:
- ligD (HS960_01905): bifunctional non-homologous end joining protein LigD [K01971; EC 6.5.1.1]

This pathway is Non-homologous end-joining - Sphingobacterium paramultivorum.
KEGG pathway spay03450
Class: Genetic Information Processing > Replication and repair
